Pentose phosphate pathway in Gossypium davidsonii

Class: Carbohydrate degradation. Proteins placed by automatic annotation (unreviewed entries).

Sub-pathway: D-ribose 5-phosphate from D-ribulose 5-phosphate (non-oxidative stage)
Step 1 of 1: ribose-5-phosphate isomerase (EC 5.3.1.6). Genes: Godav_019770 (A0A7J8R156), Godav_012489 (A0A7J8RE10), Godav_013955 (A0A7J8RIJ6), Godav_028161 (A0A7J8RZY7)
  aldehydo-D-ribose 5-phosphate = D-ribulose 5-phosphate [RHEA:14657]

Sub-pathway: D-glyceraldehyde 3-phosphate and beta-D-fructose 6-phosphate from D-ribose 5-phosphate and D-xylulose 5-phosphate (non-oxidative stage)
Step 2 of 3: transaldolase (EC 2.2.1.2). Genes: Godav_002911 (A0A7J8SXL3)
  D-sedoheptulose 7-phosphate + D-glyceraldehyde 3-phosphate = D-erythrose 4-phosphate + beta-D-fructose 6-phosphate [RHEA:17053]

Sub-pathway: D-ribulose 5-phosphate from D-glucose 6-phosphate (oxidative stage)
Step 1 of 3: glucose-6-phosphate dehydrogenase (NADP(+)) (EC 1.1.1.49); glucose-6-phosphate dehydrogenase [NAD(P)(+)] (EC 1.1.1.363). Genes: Godav_018646 (A0A7J8QX46), Godav_014195 (A0A7J8RJ05), Godav_027273 (A0A7J8RVN5)
  D-glucose 6-phosphate + NADP(+) = 6-phospho-D-glucono-1,5-lactone + NADPH + H(+) [RHEA:15841]
Step 2 of 3: 6-phosphogluconolactonase (EC 3.1.1.31). Genes: Godav_013810 (A0A7J8RI18), Godav_007383 (A0A7J8S6R9), Godav_000788 (A0A7J8T0U1)
  6-phospho-D-glucono-1,5-lactone + H2O = 6-phospho-D-gluconate + H(+) [RHEA:12556]
Step 3 of 3: phosphogluconate dehydrogenase (NADP(+)-dependent, decarboxylating) (EC 1.1.1.44). Genes: Godav_018045 (A0A7J8QVZ7), Godav_011141 (A0A7J8R8Y6), Godav_007288 (A0A7J8S6H2)
  6-phospho-D-gluconate + NADP(+) = D-ribulose 5-phosphate + CO2 + NADPH [RHEA:10116]

Not placed at a step:
Other members. Genes: Godav_017250 (A0A7J8QSQ9), Godav_003612 (A0A7J8SK29), Godav_005137 (A0A7J8TE57)
